Nucleotide excision repair - Terrisporobacter glycolicus
KEGG pathway tgc03420
Organism: Terrisporobacter glycolicus (Prokaryotes > Bacteria > Clostridia > Terrisporobacter)
The steps and any description are KEGG's general ones. This genome's genes are matched to them by orthology.
Only part of this genome's gene assignments is listed here.
Class: Genetic Information Processing > Replication and repair

Nucleotide excision repair (NER) is a mechanism to recognize and repair bulky DNA damage caused by compounds, environmental carcinogens, and exposure to UV-light. In humans hereditary defects in the NER pathway are linked to at least three diseases: xeroderma pigmentosum (XP), Cockayne syndrome (CS), and trichothiodystrophy (TTD). The repair of damaged DNA involves at least 30 polypeptides within two different sub-pathways of NER known as transcription-coupled repair (TCR-NER) and global genome repair (GGR-NER). TCR refers to the expedited repair of lesions located in the actively transcribed strand of genes by RNA polymerase II (RNAP II). In GGR-NER the first step of damage recognition involves XPC-hHR23B complex together with XPE complex (in prokaryotes, uvrAB complex). The following steps of GGR-NER and TCR-NER are similar.

## Genes
  ligA (L0P85_00780): NAD-dependent DNA ligase LigA [K01972; EC 6.5.1.2]
  polA (L0P85_14975): DNA polymerase I [K02335; EC 2.7.7.7]
  pcrA (L0P85_00510): DNA helicase PcrA [K03657; EC 5.6.2.4]
  L0P85_09535: AAA family ATPase [K03657; EC 5.6.2.4]
  L0P85_15865: ATP-dependent helicase [K03657; EC 5.6.2.4]
  L0P85_16795: ATP-dependent helicase [K03657; EC 5.6.2.4]
  uvrA (L0P85_17240): excinuclease ABC subunit A [K03701]
  uvrB (L0P85_17245): excinuclease ABC subunit B [K03702]
  uvrC (L0P85_17235): excinuclease ABC subunit C [K03703]
  mfd (L0P85_00240): transcription-repair coupling factor [K03723; EC 5.6.2.4]
  L0P85_13765: ATP-dependent DNA helicase [K10844; EC 5.6.2.3]
